Oxidative phosphorylation in Cupriavidus lacunae

Class: Energy metabolism. Proteins placed by automatic annotation (unreviewed entries).

Member: cytochrome-c oxidase (EC 7.1.1.9). Genes: ctaD (DN412_18205, A0A370NTH5), ccoN (DN412_08720, A0A370NYP4), ctaD (DN412_04625, A0A370P190)
  4 Fe(II)-[cytochrome c] + O2 + 8 H(+)(in) = 4 Fe(III)-[cytochrome c] + 2 H2O + 4 H(+)(out) [RHEA:11436]
Other members. Genes: ccoP (DN412_08705, A0A370NYP9)
